EMBL GEMs Aliterella atlantica CENA595: Cofactor and Prosthetic Group Biosynthesis
Organism: Aliterella atlantica CENA595
106 reactions and 95 genes.
The model file names no subsystems; reactions are grouped by the subsystem or pathway that their identifiers have in BiGG, VMH, KEGG or MetaCyc, so a group may be only a fragment of its pathway.

1. 4-Hydroxy-L-threonine kinase (4HTHRK), EC 2.7.1
   4-Hydroxy-L-threonine + ATP → ADP + H+ + O-Phospho-4-hydroxy-L-threonine  (cytosol)

2. Pyridoxine 5'-phosphate synthase (PDX5PS)
   1-deoxy-D-xylulose 5-phosphate + NAD+ + O-Phospho-4-hydroxy-L-threonine → CO2 + H+ + 2 H2O + NADH + Pyridoxine 5'-phosphate + Phosphate  (cytosol)
   Genes: WP_045055781.1

3. Pyridoxine 5'-phosphate oxidase (PDX5POi), EC 1.4.3.5
   O2 + Pyridoxine 5'-phosphate → Hydrogen peroxide + Pyridoxal 5'-phosphate  (cytosol)
   Genes: WP_045053141.1 or WP_045054660.1 or WP_045056455.1

4. D-alanine transaminase (ALATA_D2)
   D-Alanine + Pyridoxal 5'-phosphate → Pyridoxamine 5'-phosphate + Pyruvate  (cytosol)

5. Hypothetical enyme (HYPOE), EC 3.1.3.74
   H2O + Pyridoxamine 5'-phosphate → Phosphate + Pyridoxamine  (cytosol)
   Genes: WP_045054229.1

6. Pyridoxamine 5'-phosphate oxidase (PYAM5PO), EC 1.4.3.5
   H2O + O2 + Pyridoxamine 5'-phosphate → Hydrogen peroxide + Ammonium + Pyridoxal 5'-phosphate  (cytosol)
   Genes: WP_045053141.1 or WP_045054660.1 or WP_045056455.1

7. Pyridoxal 5-phosphate phosphatase (PYDXPP), EC 3.1.3.74
   H2O + Pyridoxal 5'-phosphate → Phosphate + Pyridoxal  (cytosol)
   Genes: WP_045054229.1

8. Pyridoxal kinase (PYDXK), EC 2.7.1.35
   ATP + Pyridoxal → ADP + H+ + Pyridoxal 5'-phosphate  (cytosol)

9. 1-deoxy-D-xylulose 5-phosphate synthase (DXPS), EC 2.2.1.7
   Glyceraldehyde 3-phosphate + H+ + Pyruvate → CO2 + 1-deoxy-D-xylulose 5-phosphate  (cytosol)
   Genes: WP_045053107.1

10. 1-deoxy-D-xylulose reductoisomerase (DXPRIi), EC 1.1.1.267
   1-deoxy-D-xylulose 5-phosphate + H+ + NADPH → 2-C-methyl-D-erythritol 4-phosphate + NADP+  (cytosol)
   Genes: WP_045053667.1

11. 2-C-methyl-D-erythritol 4-phosphate cytidylyltransferase (MEPCT), EC 2.7.7.60
   2-C-methyl-D-erythritol 4-phosphate + CTP + H+ → 4-(cytidine 5'-diphospho)-2-C-methyl-D-erythritol + Diphosphate  (cytosol)
   Genes: WP_045056871.1

12. 4-(cytidine 5'-diphospho)-2-C-methyl-D-erythritol kinase (CDPMEK), EC 2.7.1.148
   4-(cytidine 5'-diphospho)-2-C-methyl-D-erythritol + ATP → 2-phospho-4-(cytidine 5'-diphospho)-2-C-methyl-D-erythritol + ADP + H+  (cytosol)
   Genes: WP_045056102.1

13. 2-C-methyl-D-erythritol 2,4-cyclodiphosphate synthase (MECDPS), EC 4.6.1.12
   2-phospho-4-(cytidine 5'-diphospho)-2-C-methyl-D-erythritol → 2-C-methyl-D-erythritol 2,4-cyclodiphosphate + CMP  (cytosol)
   Genes: WP_045056343.1

14. Thiazole phosphate synthesis (THZPSN)
   ATP + L-Cysteine + 1-deoxy-D-xylulose 5-phosphate + L-Tyrosine → 4-Methyl-5-(2-phosphoethyl)-thiazole + L-Alanine + AMP + CO2 + H+ + H2O + Diphosphate + 4-Hydroxy-benzyl alcohol  (cytosol)
   Genes: WP_045053364.1 or WP_082065308.1

15. Thiamine-phosphate diphosphorylase (TMPPP), EC 2.5.1.3
   2-Methyl-4-amino-5-hydroxymethylpyrimidine diphosphate + 4-Methyl-5-(2-phosphoethyl)-thiazole + H+ → Diphosphate + Thiamin monophosphate  (cytosol)
   Genes: WP_045053365.1 or WP_045055151.1

16. Thiamine-phosphate kinase (TMPK), EC 2.7.4.16
   ATP + Thiamin monophosphate → ADP + Thiamine diphosphate  (cytosol)
   Genes: WP_082065427.1

17. 2-oxoglutarate decarboxylase (OXGDC2), EC 4.1.1.71
   2-Oxoglutarate + H+ + Thiamine diphosphate → CO2 + Succinate semialdehyde-thiamin diphosphate anion  (cytosol)
   Genes: WP_045054139.1

18. 2-succinyl-6-hydroxy-2,4-cyclohexadiene 1-carboxylate synthase (SHCHCS2)
   Isochorismate + Succinate semialdehyde-thiamin diphosphate anion → 2-Succinyl-6-hydroxy-2,4-cyclohexadiene-1-carboxylate + Pyruvate + Thiamine diphosphate  (cytosol)
   Genes: WP_045054139.1

19. O-succinylbenzoate-CoA synthase (SUCBZS), EC 4.2.1.113
   2-Succinyl-6-hydroxy-2,4-cyclohexadiene-1-carboxylate → H2O + O-Succinylbenzoate  (cytosol)
   Genes: WP_045055810.1

20. O-succinylbenzoate-CoA ligase (SUCBZL), EC 6.2.1.26
   ATP + CoA + O-Succinylbenzoate → AMP + Diphosphate + O-Succinylbenzoyl-CoA  (cytosol)
   Genes: WP_045056622.1

21. Naphthoate synthase (NPHS), EC 4.1.3.36
   O-Succinylbenzoyl-CoA → CoA + 1,4-Dihydroxy-2-naphthoate  (cytosol)
   Genes: WP_045054140.1

22. 1,4-dihydroxy-2-naphthoate octaprenyltransferase (DHNAOT4), EC 2.5.1.74
   1,4-Dihydroxy-2-naphthoate + H+ + All-trans-Octaprenyl diphosphate → 2-Demethylmenaquinol 8 + CO2 + Diphosphate  (cytosol)

23. S-adenosylmethione:2-demthylmenaquinole methyltransferase (menaquinone 8) (AMMQLT8), EC 2.1.1.163
   2-Demethylmenaquinol 8 + S-Adenosyl-L-methionine → S-Adenosyl-L-homocysteine + H+ + Menaquinol 8  (cytosol)
   Genes: WP_045054575.1 or WP_045054931.1

24. Pyridoxine 5-phosphate phosphatase (PDXPP), EC 3.1.3.74
   H2O + Pyridoxine 5'-phosphate → Phosphate + Pyridoxine  (cytosol)
   Genes: WP_045054229.1

25. Pyridoxine kinase (PYDXNK), EC 2.7.1.35
   ATP + Pyridoxine → ADP + H+ + Pyridoxine 5'-phosphate  (cytosol)

26. 4-aminobenzoate synthase (ADCL), EC 4.1.3.38
   4-amino-4-deoxychorismate → 4-Aminobenzoate + H+ + Pyruvate  (cytosol)
   Genes: WP_045053309.1 or WP_045054228.1

27. S-adenosylmethione:2-demethylmenaquinone methyltransferase (AMMQT8_2)
   2-Demethylmenaquinone 8 + S-Adenosyl-L-methionine → S-Adenosyl-L-homocysteine + H+ + Menaquinone 8  (cytosol)
   Genes: WP_045054931.1

28. L-aspartate oxidase (ASPO4)
   L-Aspartate + Menaquinone 8 → H+ + Iminoaspartate + Menaquinol 8  (cytosol)

29. Quinolinate synthase (QULNS), EC 2.5.1.72
   Dihydroxyacetone phosphate + Iminoaspartate → 2 H2O + Phosphate + Quinolinate  (cytosol)
   Genes: WP_045054443.1

30. Nicotinate-nucleotide diphosphorylase (carboxylating) (NNDPR), EC 2.4.2.19
   2 H+ + 5-Phospho-alpha-D-ribose 1-diphosphate + Quinolinate → CO2 + Nicotinate D-ribonucleotide + Diphosphate  (cytosol)
   Genes: WP_045056738.1

31. 5-amino-6-(5-phosphoribosylamino)uracil reductase (APRAUR), EC 1.1.1.193
   5-Amino-6-(5'-phosphoribosylamino)uracil + H+ + NADPH → 5-Amino-6-(5'-phosphoribitylamino)uracil + NADP+  (cytosol)
   Genes: WP_082065310.1

32. Pyrimidine phosphatase (PMDPHT), EC 3.1.3.-
   5-Amino-6-(5'-phosphoribitylamino)uracil + H2O → 4-(1-D-Ribitylamino)-5-aminouracil + Phosphate  (cytosol)

33. Riboflavin synthase (RBFSa), EC 2.5.1.78
   4-(1-D-Ribitylamino)-5-aminouracil + 3,4-dihydroxy-2-butanone 4-phosphate → 6,7-Dimethyl-8-(1-D-ribityl)lumazine + 2 H2O + Phosphate  (cytosol)
   Genes: WP_045053306.1

34. Riboflavin synthase (RBFSb), EC 2.5.1.9
   2 6,7-Dimethyl-8-(1-D-ribityl)lumazine → 4-(1-D-Ribitylamino)-5-aminouracil + Riboflavin  (cytosol)
   Genes: WP_045055303.1

35. Riboflavin kinase (RBFK), EC 2.7.1.26
   ATP + Riboflavin → ADP + FMN + H+  (cytosol)
   Genes: WP_045053662.1

36. FMN adenylyltransferase (FMNAT), EC 2.7.7.2
   ATP + FMN + H+ → FAD + Diphosphate  (cytosol)
   Genes: WP_045053662.1

37. FMN reductase (FMNRx), EC 1.5.1.42
   FMN + H+ + NADH → Reduced FMN + NAD+  (cytosol)
   Genes: WP_045054613.1 or WP_045056657.1

38. FMN reductase (FMNRx2), EC 1.5.1.39
   FMN + H+ + NADPH → Reduced FMN + NADP+  (cytosol)
   Genes: WP_045056657.1

39. Aspartate 1-decarboxylase (ASP1DC), EC 4.1.1.15
   L-Aspartate + H+ → Beta-Alanine + CO2  (cytosol)
   Genes: WP_045054163.1

40. Pantothenate synthase (PANTS), EC 6.3.2.1
   Beta-Alanine + ATP + (R)-Pantoate → AMP + H+ + (R)-Pantothenate + Diphosphate  (cytosol)
   Genes: WP_045055664.1

41. Pantothenate kinase (PNTK), EC 2.7.1.33
   ATP + (R)-Pantothenate → D-4'-Phosphopantothenate + ADP + H+  (cytosol)
   Genes: WP_045054088.1

42. Biotin synthase (BTS3r), EC 2.8.1.6
   Dethiobiotin + 2 Sulfur ⇌ Biotin + Hydrogen sulfide  (cytosol)

43. Biotin synthase (BTS4), EC 2.8.1.6
   S-Adenosyl-L-methionine + Dethiobiotin + Sulfur → Biotin + 5'-Deoxyadenosine + H+ + L-Methionine  (cytosol)
   Genes: WP_045052832.1

44. 5'-deoxyadenosine nuclosidase (5DOAN)
   5'-Deoxyadenosine + H2O → 5'-deoxyribose + Adenine  (cytosol)
   Genes: WP_045054103.1

45. Cobinamide adenyltransferase (CBIAT), EC 2.5.1.17
   ATP + Cobinamide + H+ ⇌ Adenosyl cobinamide + Inorganic triphosphate  (cytosol)
   Genes: WP_045055339.1 or WP_045055361.1

46. Cob(I)alamin adenosyltransferase (CBLAT), EC 2.5.1.17
   ATP + Cob(I)alamin + H+ ⇌ Adenosylcobalamin + Inorganic triphosphate  (cytosol)
   Genes: WP_045055339.1 or WP_045055361.1

47. Cobinamide adenyltransferase (CBIAT_DELETE)
   ATP + Cobinamide + H2O → Adenosyl cobinamide + Phosphate + Diphosphate  (cytosol)
   Genes: WP_045055361.1

48. Cob(I)alamin adenosyltransferase (CBLAT_DELETE), EC 2.5.1.17
   ATP + Cob(I)alamin + H2O → Adenosylcobalamin + Phosphate + Diphosphate  (cytosol)
   Genes: WP_045055361.1

49. 3,4-Dihydroxy-2-butanone-4-phosphate synthase (DB4PS), EC 4.1.99.12
   D-Ribulose 5-phosphate → 3,4-dihydroxy-2-butanone 4-phosphate + Formate + H+  (cytosol)
   Genes: WP_045054511.1

50. 2,3-dihydroxybenzoylserine hydrolase (DHBSH)
   2,3-dihydroxybenzoylserine + H2O → 2,3-Dihydroxybenzoate + L-Serine  (cytosol)

51. 2,3-dihydroxybenzoate adenylate synthase (DHBS), EC 2.7.7.58
   2,3-Dihydroxybenzoate + ATP + H+ → (2,3-Dihydroxybenzoyl)adenylate + Diphosphate  (cytosol)

52. Enterochelin synthase (ENTCS_1)
   3 (2,3-Dihydroxybenzoyl)adenylate + 3 L-seryl-AMP → 6 AMP + Enterochelin + 6 H+  (cytosol)

53. (L-seryl)adenylate synthase (SERASr)
   ATP + H+ + L-Serine ⇌ Diphosphate + L-seryl-AMP  (cytosol)
   Genes: WP_045055626.1 or WP_082065299.1

54. Dihydrofolate synthase (DHFS), EC 6.3.2.17
   ATP + Dihydropteroate + L-Glutamate → ADP + 7,8-Dihydrofolate + H+ + Phosphate  (cytosol)
   Genes: WP_045055363.1 or WP_045056216.1

55. Dihydrofolate reductase (DHFR), EC 1.5.1.3
   7,8-Dihydrofolate + H+ + NADPH ⇌ NADP+ + 5,6,7,8-Tetrahydrofolate  (cytosol)

56. 1-hydroxy-2-methyl-2-(E)-butenyl 4-diphosphate reductase (dmpp) (DMPPS), EC 1.17.1.2
   H+ + 1-hydroxy-2-methyl-2-(E)-butenyl 4-diphosphate + NADH → Dimethylallyl diphosphate + H2O + NAD+  (cytosol)
   Genes: WP_045055323.1

57. Dimethylallyltranstransferase (DMATT), EC 2.5.1.1
   Dimethylallyl diphosphate + Isopentenyl diphosphate → Geranyl diphosphate + Diphosphate  (cytosol)
   Genes: WP_045054220.1 or WP_045054312.1

58. Geranyltranstransferase (GRTT), EC 2.5.1.10
   Geranyl diphosphate + Isopentenyl diphosphate → Farnesyl diphosphate + Diphosphate  (cytosol)
   Genes: WP_045054312.1 or WP_045055658.1

59. Heme O synthase (HEMEOS), EC 2.5.1.-
   Farnesyl diphosphate + H2O + Protoheme → Heme O + Diphosphate  (cytosol)
   Genes: WP_045055231.1

60. Octaprenyl pyrophosphate synthase (OCTDPS), EC 2.5.1.90
   Farnesyl diphosphate + 5 Isopentenyl diphosphate → All-trans-Octaprenyl diphosphate + 5 Diphosphate  (cytosol)
   Genes: WP_045054312.1

61. Hydroxybenzoate octaprenyltransferase (HBZOPT), EC 2.5.1.39
   4-Hydroxybenzoate + All-trans-Octaprenyl diphosphate → 3-Octaprenyl-4-hydroxybenzoate + Diphosphate  (cytosol)

62. Octaprenyl-hydroxybenzoate decarboxylase (OPHBDC), EC 4.1.1.98
   3-Octaprenyl-4-hydroxybenzoate + H+ → 2-Octaprenylphenol + CO2  (cytosol)
   Genes: WP_045054668.1 or WP_045055460.1 or WP_045055508.1

63. 2-Octaprenylphenol hydroxylase (OPHHX)
   2-Octaprenylphenol + 0.5 O2 → 2-Octaprenyl-6-hydroxyphenol  (cytosol)
   Genes: WP_045054549.1

64. Isopentenyl-diphosphate D-isomerase (IPDDI), EC 5.3.3.2
   Isopentenyl diphosphate ⇌ Dimethylallyl diphosphate  (cytosol)
   Genes: WP_045055096.1

65. Fe(III) reduction (FE3Ri)
   FADH2 + 2 Fe3+ → FAD + 2 Fe2+ + 2 H+  (cytosol)

66. Ferrochelatase (FCLT), EC 4.99.1.1
   Fe2+ + Protoporphyrin → 2 H+ + Protoheme  (cytosol)
   Genes: WP_045054576.1

67. Sirohydrochlorin ferrochelatase (SHCHF), EC 4.99.1.4
   Fe2+ + Sirohydrochlorin → 3 H+ + Siroheme  (cytosol)
   Genes: WP_045054619.1

68. Gamma-glutamylcysteine synthetase (GLUCYS), EC 6.3.2.2
   ATP + L-Cysteine + L-Glutamate → ADP + Gamma-L-Glutamyl-L-cysteine + H+ + Phosphate  (cytosol)
   Genes: WP_045055172.1

69. Glutathione synthetase (GTHS), EC 6.3.2.3
   ATP + Gamma-L-Glutamyl-L-cysteine + Glycine → ADP + Reduced glutathione + H+ + Phosphate  (cytosol)
   Genes: WP_045056569.1

70. Formaldehyde glutathione ligase (spontaneous) (FALGTHLs), EC 4.4.1.22
   Formaldehyde + Reduced glutathione ⇌ Hydroxymethylglutathione  (cytosol)
   Genes: none (spontaneous)

71. Formaldehyde dehydrogenase (FALDH2), EC 1.1.1, 1.1.1.284
   Hydroxymethylglutathione + NAD+ ⇌ S-Formylglutathione + H+ + NADH  (cytosol)
   Genes: WP_045054580.1

72. S-Formylglutathione hydralase (SFGTHi), EC 3.1.2.12
   S-Formylglutathione + H2O → Formate + Reduced glutathione + H+  (cytosol)
   Genes: WP_045053941.1

73. Glutathione oxidoreductase (GTHOr), EC 1.8.1.7
   Oxidized glutathione + H+ + NADPH ⇌ 2 Reduced glutathione + NADP+  (cytosol)
   Genes: WP_045052647.1 or WP_045052820.1

74. Glutathione hydralase (periplasmic) (GTHRDHpp), EC 3.4.19, 3.4.19.13
   Reduced glutathione + H2O → Cys-Gly + L-Glutamate  (periplasm)
   Genes: WP_045055172.1 or WP_052672260.1

75. GTP cyclohydrolase I (GTPCI), EC 3.5.4.16
   GTP + H2O → 2-Amino-4-hydroxy-6-(erythro-1,2,3-trihydroxypropyl)dihydropteridine triphosphate + Formate + H+  (cytosol)
   Genes: WP_045054185.1 or WP_045054759.1

76. Dihydroneopterin triphosphate pyrophosphatase (DNTPPA), EC 3.6.1.67
   2-Amino-4-hydroxy-6-(erythro-1,2,3-trihydroxypropyl)dihydropteridine triphosphate + H2O → Dihydroneopterin monophosphate + H+ + Diphosphate  (cytosol)
   Genes: WP_045054223.1 or WP_045054321.1 or WP_045054524.1

77. Dihydroneopterin monophosphate dephosphorylase (DNMPPA), EC 3.6.1.-
   Dihydroneopterin monophosphate + H2O → Dihydroneopterin + Phosphate  (cytosol)
   Genes: WP_045054321.1 or WP_045056716.1

78. GTP diphosphokinase (GTPDPK), EC 2.7.6.5
   ATP + GTP → AMP + Guanosine 3'-diphosphate 5'-triphosphate + H+  (cytosol)
   Genes: WP_045056172.1 or WP_045056304.1

79. Guanosine 3'-diphosphate 5'-triphosphate 3'-diphosphatase (GDPTPDP), EC 3.1.7.2
   Guanosine 3'-diphosphate 5'-triphosphate + H2O → GTP + Diphosphate  (cytosol)

80. Hydroxymethylpyrimidine kinase (ATP) (HMPK1), EC 2.7.1.49
   4-Amino-5-hydroxymethyl-2-methylpyrimidine + ATP → 4-Amino-2-methyl-5-phosphomethylpyrimidine + ADP + H+  (cytosol)
   Genes: WP_045055151.1

81. Phosphomethylpyrimidine kinase (PMPK), EC 2.7.4.7
   4-Amino-2-methyl-5-phosphomethylpyrimidine + ATP → 2-Methyl-4-amino-5-hydroxymethylpyrimidine diphosphate + ADP  (cytosol)
   Genes: WP_045055151.1

82. Isochorismate synthase (ICHORS), EC 5.4.4.2
   Chorismate ⇌ Isochorismate  (cytosol)
   Genes: WP_045055808.1

83. 1-hydroxy-2-methyl-2-(E)-butenyl 4-diphosphate reductase (ipdp) (IPDPS), EC 1.17.1.2
   H+ + 1-hydroxy-2-methyl-2-(E)-butenyl 4-diphosphate + NADH → H2O + Isopentenyl diphosphate + NAD+  (cytosol)
   Genes: WP_045055323.1

84. 3-methyl-2-oxobutanoate hydroxymethyltransferase (MOHMT), EC 2.1.2.11
   3-Methyl-2-oxobutanoate + H2O + 5,10-Methylenetetrahydrofolate → 2-Dehydropantoate + 5,6,7,8-Tetrahydrofolate  (cytosol)
   Genes: WP_045054177.1

85. 2-dehydropantoate 2-reductase (DPR), EC 1.1.1.169
   2-Dehydropantoate + H+ + NADPH → NADP+ + (R)-Pantoate  (cytosol)
   Genes: WP_045055054.1 or WP_045055531.1

86. NAD diphosphatase (NADDP), EC 3.6.1.9
   H2O + NAD+ → AMP + 2 H+ + NMN  (cytosol)
   Genes: WP_082065346.1

87. Nicotinamide-nucleotide adenylyltransferase (NMNAT), EC 2.7.7.18
   ATP + H+ + NMN → NAD+ + Diphosphate  (cytosol)
   Genes: WP_045056003.1

88. NAD kinase (NADK), EC 2.7.1.23
   ATP + NAD+ → ADP + H+ + NADP+  (cytosol)
   Genes: WP_045054909.1 or WP_045057170.1

89. NAD nucleosidase (NADN), EC 3.5.1.-
   H2O + NAD+ → ADPribose + H+ + Nicotinamide  (cytosol)

90. Nicotinamidase (NNAM), EC 3.5.1.19
   H2O + Nicotinamide → Nicotinate + Ammonium  (cytosol)

91. Nicotinic acid mononucleotide pyrophosphorylase (NAMNPP), EC 6.3.4.21
   ATP + H2O + Nicotinate + 5-Phospho-alpha-D-ribose 1-diphosphate → ADP + Nicotinate D-ribonucleotide + Phosphate + Diphosphate  (cytosol)
   Genes: WP_045056908.1

92. Phosphopantothenoylcysteine decarboxylase (PPCDC), EC 4.1.1.36
   N-((R)-4-Phosphopantothenoyl)-L-cysteine + H+ → CO2 + Pantetheine 4'-phosphate  (cytosol)
   Genes: WP_045054736.1

93. Pantetheine-phosphate adenylyltransferase (PTPATi), EC 2.7.7.3
   ATP + H+ + Pantetheine 4'-phosphate → Dephospho-CoA + Diphosphate  (cytosol)
   Genes: WP_045052755.1

94. Dephospho-CoA kinase (DPCOAK), EC 2.7.1.24
   ATP + Dephospho-CoA → ADP + CoA + H+  (cytosol)
   Genes: WP_045056420.1

95. Coproporphyrinogen oxidase (O2 required) (CPPPGO), EC 1.3.3.3
   Coproporphyrinogen III + 2 H+ + O2 → 2 CO2 + 2 H2O + Protoporphyrinogen IX  (cytosol)
   Genes: WP_045053035.1 or WP_045053538.1

96. Protoporphyrinogen oxidase (aerobic) (PPPGO), EC 1.3.3.4
   1.5 O2 + Protoporphyrinogen IX → 3 H2O + Protoporphyrin  (cytosol)
   Genes: WP_045052740.1 or WP_045055990.1

97. Glutamate-1-semialdehyde aminotransferase (G1SAT), EC 5.4.3.8
   L-Glutamate 1-semialdehyde ⇌ 5-Amino-4-oxopentanoate  (cytosol)
   Genes: WP_045055501.1 or WP_045055925.1

98. Porphobilinogen synthase (PPBNGS), EC 4.2.1.24
   2 5-Amino-4-oxopentanoate → H+ + 2 H2O + Porphobilinogen  (cytosol)
   Genes: WP_045052730.1

99. Hydroxymethylbilane synthase (HMBS), EC 4.3.1.8
   H2O + 4 Porphobilinogen → Hydroxymethylbilane + 4 Ammonium  (cytosol)
   Genes: WP_045053328.1

100. Uroporphyrinogen-III synthase (UPP3S), EC 4.2.1.75
   Hydroxymethylbilane → H2O + Uroporphyrinogen III  (cytosol)
   Genes: WP_045056421.1

101. Uroporphyrinogen methyltransferase (UPP3MT), EC 2.1.1.107
   2 S-Adenosyl-L-methionine + Uroporphyrinogen III → 2 S-Adenosyl-L-homocysteine + Dihydrosirohydrochlorin + H+  (cytosol)
   Genes: WP_045054603.1 or WP_045054619.1

102. Sirohydrochlorin dehydrogenase (NAD) (SHCHD2), EC 1.3.1.76
   Dihydrosirohydrochlorin + NAD+ → H+ + NADH + Sirohydrochlorin  (cytosol)
   Genes: WP_045054619.1

103. SHCHD3
   Dihydrosirohydrochlorin + NAD+ → H+ + NADH + Sirohydrochlorin 2  (cytosol)
   Genes: WP_045054619.1

104. Uroporphyrinogen decarboxylase (uroporphyrinogen III) (UPPDC1), EC 4.1.1.37
   4 H+ + Uroporphyrinogen III → 4 CO2 + Coproporphyrinogen III  (cytosol)
   Genes: WP_045055225.1

105. Glutamyl-tRNA reductase (GLUTRR), EC 1.2.1.70
   L-Glutamyl-tRNA(Glu) + H+ + NADPH → L-Glutamate 1-semialdehyde + NADP+ + TRNA (Glu)  (cytosol)
   Genes: WP_045054420.1

106. Glutamyl-tRNA synthetase (GLUTRS), EC 6.1.1.24
   ATP + L-Glutamate + TRNA (Glu) → AMP + L-Glutamyl-tRNA(Glu) + Diphosphate  (cytosol)
   Genes: WP_045053945.1